Clusters of the STRING functional association network
Organism: Sus scrofa
Each line gives the genes, then the name.

POLR3H, GTF3C6, TBPL2, POLR1E, GTF3C4, POLR3GL, POLR3C, POLR3F, GTF3C1, POLR3E, POLR3K, POLR1A, POLR1D, POLR3D, BDP1, POLR3B, POLR3G, TWISTNB, GTF3C2, POLR3A, GTF3C5, POLR1B, BRF1, CRCP, BRF2, RRN3, ZNRD1, CD3EAP, A0A287BNZ4_PIG, POLR1C, GTF3C3 -> RNA Polymerase III Transcription Initiation From Type 2 Promoter, and RNA polymerase I complex
POLR3H, TBPL2, POLR1E, POLR3GL, POLR3C, POLR3F, POLR3E, POLR3K, POLR1A, POLR1D, POLR3D, BDP1, POLR3B, POLR3G, TWISTNB, POLR3A, POLR1B, BRF1, CRCP, BRF2, RRN3, ZNRD1, CD3EAP, A0A287BNZ4_PIG, POLR1C -> RNA polymerase III complex, and RNA polymerase I complex
POLR3H, TBPL2, POLR3GL, POLR3C, POLR3F, POLR3E, POLR3K, POLR3D, BDP1, POLR3B, POLR3G, POLR3A, BRF1, CRCP, BRF2, A0A287BNZ4_PIG, POLR1C -> RNA polymerase III complex, and Transcription factor TFIIIB complex
POLR3H, POLR3C, POLR3F, POLR3E, POLR3D, POLR3B, POLR3G, POLR3A, CRCP, POLR1C -> RNA polymerase III complex
POLR3C, POLR3F, POLR3B, POLR3A, POLR1C -> RNA polymerase III complex
POLR1E, POLR1A, TWISTNB, POLR1B, CD3EAP -> RNA polymerase I complex
GTF3C4, GTF3C1, GTF3C2, GTF3C5, GTF3C3 -> Transcription factor TFIIIC complex
SNAPC3, SNAPC2, SNAPC5, SNAPC4, SNAPC1 -> snRNA-activating protein complex, and snRNA transcription
PAPOLA, SYMPK, SSU72, PAPOLG, CSTF2T, DCLRE1A, WDR82, CPSF7, F1RF65_PIG, F1RF63_PIG, PCF11, KIAA1614, WDR33, CSTF2, RBBP6, ZNF304, TMEM240, CPSF6, FIP1L1, CPSF2, A0A287AG68_PIG, RCC2, CLP1, PABPN1, A0A287B578_PIG, CSTF1, A0A287BMQ8_PIG, CSTF3, CPSF3, NUDT21, A0A5G2QLG5_PIG, A0A5G2QKX6_PIG, CPSF4, ZC3H4 -> mRNA cleavage factor complex, and lncRNA catabolic process
PAPOLA, SYMPK, SSU72, PAPOLG, CSTF2T, WDR82, CPSF7, F1RF65_PIG, F1RF63_PIG, PCF11, WDR33, CSTF2, RBBP6, CPSF6, FIP1L1, CPSF2, A0A287AG68_PIG, CLP1, PABPN1, A0A287B578_PIG, CSTF1, A0A287BMQ8_PIG, CSTF3, CPSF3, NUDT21, A0A5G2QLG5_PIG, A0A5G2QKX6_PIG, CPSF4 -> mRNA cleavage factor complex, and Poly(A) polymerase predicted RNA binding domain
PAPOLA, SYMPK, SSU72, PAPOLG, CSTF2T, WDR82, F1RF65_PIG, F1RF63_PIG, PCF11, WDR33, CSTF2, RBBP6, FIP1L1, CPSF2, A0A287AG68_PIG, CLP1, PABPN1, CSTF1, A0A287BMQ8_PIG, CSTF3, CPSF3, A0A5G2QKX6_PIG, CPSF4 -> mRNA cleavage factor complex, and Poly(A) polymerase predicted RNA binding domain
SYMPK, SSU72, CSTF2T, WDR82, PCF11, WDR33, CSTF2, RBBP6, FIP1L1, CPSF2, CLP1, CSTF1, A0A287BMQ8_PIG, CSTF3, CPSF3, A0A5G2QKX6_PIG, CPSF4 -> Processing of Intronless Pre-mRNAs, and CPSF A subunit region
SYMPK, WDR82, WDR33, CPSF2, CPSF3 -> Zn-dependent metallo-hydrolase RNA specificity domain, and lncRNA catabolic process
CSTF2T, CSTF2, FIP1L1, CSTF1, A0A287BMQ8_PIG, CSTF3 -> Mixed, incl. Cleavage stimulation factor subunit 2, hinge domain, and Suppressor of forked
CPSF7, CPSF6, A0A287B578_PIG, NUDT21, A0A5G2QLG5_PIG -> Messenger ribonucleoprotein complex assembly
SETX, INTS8, INTS3, INTS1, TRANK1, INTS4, INTS2, I3L9K8_PIG, INIP, INTS5, INTS12, INTS6L, INTS6, DXO, XRN2, RECQL5, INTS13, NABP1, C7orf26, NABP2, A0A287AR38_PIG, RAMAC, GPN1, INTS11, RPRD2, RPRD1B, INTS7, INTS14, INTS9, INTS10, SCAF4, RPRD1A, RPAP2 -> Integrator complex, and CID domain
INTS8, INTS3, INTS1, INTS4, INTS2, I3L9K8_PIG, INIP, INTS5, INTS12, INTS6L, INTS6, INTS13, NABP1, C7orf26, NABP2, A0A287AR38_PIG, INTS11, INTS7, INTS14, INTS9, INTS10 -> Integrator complex
INTS8, INTS3, INTS1, INTS4, INTS2, INTS5, INTS12, INTS6L, INTS6, INTS13, INTS11, INTS7, INTS14, INTS9, INTS10 -> Integrator complex
INTS8, INTS3, INTS1, INTS4, INTS2, INTS5, INTS6, INTS11, INTS7, INTS9 -> Integrator complex
INTS8, INTS1, INTS2, INTS6, INTS7 -> Integrator complex
SETX, TRANK1, DXO, XRN2, RECQL5, RAMAC, GPN1, RPRD2, RPRD1B, SCAF4, RPRD1A, RPAP2 -> Mixed, incl. CID domain, and Transcription termination site sequence-specific DNA binding
GPN1, RPRD2, RPRD1B, RPRD1A, RPAP2 -> Cell-cycle alteration and expression-elevated protein in tumour, and Dephosphorylation of RNA polymerase II C-terminal domain
SUPT3H, PEAK1, TEP1, CTHRC1, TADA1, ATXN7L2, KAT14, SUPT7L, TADA3, USP51, LOC100737060, ATXN7L3, CFAP97D1, KAT2A, TADA2A, ATG9B, SGF29, TAF6L, MVP, I3LRS9_PIG, K7GKB8_PIG, USP22, TAF5L, TADA2B, LOC110258310, YEATS2, ATG9A, A0A287A7M6_PIG, LOC100621166, A0A287ADF9_PIG, SUPT20H, ATXN7L1, TRRAP, LOC110257680, ZZZ3, SPAG16, A0A287BAS7_PIG, ATXN7, LOC110258314, LOC102158155, AIDA, A0A5G2R112_PIG, A0A5G2RAK3_PIG, MBIP, LOC100519511 -> Mixed, incl. SAGA-type complex, and Domain of unknown function (DUF4641)
SUPT3H, PEAK1, TEP1, CTHRC1, TADA1, ATXN7L2, KAT14, SUPT7L, TADA3, USP51, LOC100737060, ATXN7L3, KAT2A, TADA2A, ATG9B, SGF29, TAF6L, MVP, I3LRS9_PIG, K7GKB8_PIG, USP22, TAF5L, TADA2B, LOC110258310, YEATS2, ATG9A, A0A287A7M6_PIG, SUPT20H, ATXN7L1, TRRAP, LOC110257680, ZZZ3, SPAG16, A0A287BAS7_PIG, ATXN7, LOC110258314, LOC102158155, A0A5G2R112_PIG, A0A5G2RAK3_PIG, MBIP -> SAGA-type complex, and SCA7, zinc-binding domain
SUPT3H, PEAK1, TEP1, TADA1, ATXN7L2, KAT14, SUPT7L, TADA3, USP51, LOC100737060, ATXN7L3, KAT2A, TADA2A, ATG9B, SGF29, TAF6L, MVP, I3LRS9_PIG, K7GKB8_PIG, USP22, TAF5L, TADA2B, LOC110258310, YEATS2, ATG9A, A0A287A7M6_PIG, SUPT20H, ATXN7L1, TRRAP, LOC110257680, ZZZ3, SPAG16, ATXN7, A0A5G2RAK3_PIG, MBIP -> SAGA-type complex, and SCA7, zinc-binding domain
SUPT3H, PEAK1, TADA1, ATXN7L2, KAT14, SUPT7L, TADA3, USP51, LOC100737060, ATXN7L3, KAT2A, TADA2A, ATG9B, SGF29, TAF6L, I3LRS9_PIG, K7GKB8_PIG, USP22, TAF5L, TADA2B, YEATS2, ATG9A, A0A287A7M6_PIG, SUPT20H, ATXN7L1, TRRAP, ZZZ3, SPAG16, ATXN7, MBIP -> SAGA-type complex, and SCA7, zinc-binding domain
SUPT3H, TADA1, KAT14, SUPT7L, TADA3, USP51, ATXN7L3, KAT2A, TADA2A, SGF29, TAF6L, I3LRS9_PIG, USP22, TAF5L, TADA2B, YEATS2, A0A287A7M6_PIG, TRRAP, ZZZ3, SPAG16, ATXN7, MBIP -> SAGA-type complex
SUPT3H, TADA1, SUPT7L, TADA3, ATXN7L3, KAT2A, TADA2A, SGF29, TAF6L, I3LRS9_PIG, USP22, TAF5L, TADA2B, TRRAP, ATXN7 -> SAGA complex
SUPT3H, TADA1, SUPT7L, TADA3, TADA2A, SGF29, TAF6L, I3LRS9_PIG, TAF5L, TRRAP -> SAGA complex
TADA1, TADA3, TADA2A, SGF29, TRRAP -> ATAC complex, and FAT domain
PIANP, CHD6, CTCFL, NTN3, NME8, PTPRJ, TPPP2, RAD51AP2, PODXL2, TPST1, TCEA3 -> Mostly uncharacterized, incl. AJAP1/PANP C-terminus, and RAD51 interacting motif
PIANP, CHD6, CTCFL, PTPRJ, TCEA3 -> Mixed, incl. AJAP1/PANP C-terminus, and Transcription elongation factor, TFIIS
BLM, XRCC3, RAD51, SLX4, RAD9B, RMI1, ATR, RFC4, RAD9A, MUS81, ATM, WRN, RAD1, EME1, RMI2, EME2, RPA3, RPA1, RAD51C, BRCA2, RFC1, RBBP8, BRCA1, SLX1A, PALB2, TP53BP1, RFC5, HUS1, GEN1, RAD52, BRIP1, NBN, XRCC2, MEIOB, A0A287B8J8_PIG, RHNO1, ATAD5, TOP3A, MRE11, RAD50, RAD17, RFC2, TOPBP1, ATRIP, RFC3, BARD1, RPA2, RAD51B -> HDR through Single Strand Annealing (SSA), and Resolution of D-Loop Structures
BLM, XRCC3, RAD51, RAD9B, RMI1, ATR, RFC4, RAD9A, ATM, WRN, RAD1, RMI2, RPA3, RPA1, RAD51C, BRCA2, RFC1, RBBP8, BRCA1, PALB2, TP53BP1, RFC5, HUS1, RAD52, BRIP1, NBN, XRCC2, MEIOB, A0A287B8J8_PIG, RHNO1, ATAD5, TOP3A, MRE11, RAD50, RAD17, RFC2, TOPBP1, ATRIP, RFC3, BARD1, RPA2, RAD51B -> HDR through Single Strand Annealing (SSA), and DNA recombinase mediator complex
BLM, XRCC3, RAD51, RMI1, ATR, ATM, WRN, RMI2, RPA3, RPA1, RAD51C, BRCA2, RBBP8, BRCA1, PALB2, TP53BP1, RAD52, BRIP1, NBN, XRCC2, MEIOB, A0A287B8J8_PIG, TOP3A, MRE11, RAD50, TOPBP1, ATRIP, BARD1, RPA2, RAD51B -> Homologous DNA Pairing and Strand Exchange, and Homologous recombination
BLM, RMI1, ATR, ATM, WRN, RMI2, RPA3, RPA1, RBBP8, BRCA1, TP53BP1, RAD52, BRIP1, NBN, MEIOB, TOP3A, MRE11, RAD50, TOPBP1, ATRIP, BARD1, RPA2 -> HDR through Single Strand Annealing (SSA)
ATR, ATM, RBBP8, BRCA1, TP53BP1, BRIP1, NBN, MRE11, RAD50, TOPBP1, ATRIP, BARD1 -> Mixed, incl. BRCA1-C complex, and ATR-ATRIP complex
ATM, RBBP8, BRCA1, NBN, MRE11, RAD50, BARD1 -> BRCA1-C complex, and DNA-dependent protein kinase activity
BLM, RMI1, WRN, RMI2, RPA3, RPA1, RAD52, MEIOB, TOP3A, RPA2 -> RecQ family helicase-topoisomerase III complex, and DNA replication factor A complex
BLM, RPA3, RPA1, TOP3A, RPA2 -> RecQ family helicase-topoisomerase III complex, and DNA replication factor A complex
